Phosphatidylinositol signaling pathway in Burhinus bistriatus

Class: Signal transduction. Proteins placed by automatic annotation (unreviewed entries).

Member. Genes: Inpp4b (BURBIS_R13842, A0A7K4SRQ9)
  1D-myo-inositol 3,4-bisphosphate + H2O = 1D-myo-inositol 3-phosphate + phosphate [RHEA:43388]
Member. Genes: Inpp4a (BURBIS_R00457, A0A7K4T251)
  1D-myo-inositol 3,4-bisphosphate + H2O = 1D-myo-inositol 3-phosphate + phosphate [RHEA:43388]
  1D-myo-inositol 1,3,4-trisphosphate + H2O = 1D-myo-inositol 1,3-bisphosphate + phosphate [RHEA:43392]
